Flagellar assembly - Rhodoferax mekongensis
KEGG pathway rmk02040
Organism: Rhodoferax mekongensis (Prokaryotes > Bacteria > Betaproteobacteria > Rhodoferax)
Projected from a reference pathway through KEGG orthologs, so not all of it need apply to this organism.
Class: Cellular Processes > Cell motility

Genes
* fliE (RAN89_00215): (GenBank) flagellar hook-basal body complex protein FliE [K02408]
* fliF (RAN89_00210): (GenBank) flagellar basal-body MS-ring/collar protein FliF [K02409]
* fliG (RAN89_00205): (GenBank) flagellar motor switch protein FliG [K02410]
* RAN89_00200: flagellar assembly protein FliH [K02411]
* fliI (RAN89_00195): (GenBank) flagellar protein export ATPase FliI [K02412; EC 7.4.2.8]
* fliJ (RAN89_00190): (GenBank) flagellar export protein FliJ [K02413]
* RAN89_00185: flagellar hook-length control protein FliK [K02414]
* RAN89_00180: flagellar basal body-associated FliL family protein [K02415]
* fliM (RAN89_00175): (GenBank) flagellar motor switch protein FliM [K02416]
* fliN (RAN89_00170): (GenBank) flagellar motor switch protein FliN [K02417]
* RAN89_00165: flagellar biosynthetic protein FliO [K02418]
* fliP (RAN89_00160): (GenBank) flagellar type III secretion system pore protein FliP [K02419]
* fliQ (RAN89_00155): (GenBank) flagellar biosynthesis protein FliQ [K02420]
* fliR (RAN89_00150): (GenBank) flagellar biosynthetic protein FliR [K02421]
* RAN89_00315: EscU/YscU/HrcU family type III secretion system export apparatus switch protein [K02401]
* flgA (RAN89_00350): (GenBank) flagellar basal body P-ring formation chaperone FlgA [K02386]
* flgB (RAN89_00355): (GenBank) flagellar basal body rod protein FlgB [K02387]
* flgC (RAN89_00360): (GenBank) flagellar basal body rod protein FlgC [K02388]
* RAN89_00365: flagellar hook capping FlgD N-terminal domain-containing protein [K02389]
* flgE (RAN89_00370): (GenBank) flagellar hook protein FlgE [K02390]
* RAN89_00375: flagellar basal body rod protein FlgF [K02391]
* flgG (RAN89_00380): (GenBank) flagellar basal-body rod protein FlgG [K02392]
* RAN89_00385: flagellar basal body L-ring protein FlgH [K02393]
* RAN89_00390: flagellar basal body P-ring protein FlgI [K02394]
* flgJ (RAN89_00395): (GenBank) flagellar assembly peptidoglycan hydrolase FlgJ [K02395]
* flgK (RAN89_00400): (GenBank) flagellar hook-associated protein FlgK [K02396]
* flgL (RAN89_00405): (GenBank) flagellar hook-associated protein FlgL [K02397]
* RAN89_00275: flagellin [K02406]
* RAN89_00280: flagellin [K02406]
* fliD (RAN89_00270): (GenBank) flagellar filament capping protein FliD [K02407]
* fliS (RAN89_00265): (GenBank) flagellar export chaperone FliS [K02422]
* RAN89_00260: flagellar protein FliT [K02423]
* motA (RAN89_00295): (GenBank) flagellar motor stator protein MotA [K02556]
* motB (RAN89_00300): (GenBank) flagellar motor protein MotB [K02557]
* flgM (RAN89_00345): (GenBank) flagellar biosynthesis anti-sigma factor FlgM [K02398]
* rpoD (RAN89_14770): (GenBank) RNA polymerase sigma factor RpoD [K03086]
* flhD (RAN89_00285): (GenBank) flagellar transcriptional regulator FlhD [K02403]
* flhC (RAN89_00290): (GenBank) flagellar transcriptional regulator FlhC [K02402]
* RAN89_00890: RNA polymerase factor sigma-54 [K03092]
* RAN89_00335: RNA polymerase sigma factor FliA [K02405]
* RAN89_03015: FliA/WhiG family RNA polymerase sigma factor [K02405]
